Glutathione metabolism in Tuber aestivum

Class: Sulfur metabolism. Proteins placed by automatic annotation (unreviewed entries).

Member: glutathione gamma-glutamate hydrolase (EC 3.4.19.13); gamma-glutamyltransferase (EC 2.3.2.2). Genes: GSTUAT00003899001 (A0A292PZ47)
  glutathione + H2O = L-cysteinylglycine + L-glutamate [RHEA:28807]
  an S-substituted glutathione + H2O = an S-substituted L-cysteinylglycine + L-glutamate [RHEA:59468]
  an N-terminal (5-L-glutamyl)-[peptide] + an alpha-amino acid = 5-L-glutamyl amino acid + an N-terminal L-alpha-aminoacyl-[peptide] [RHEA:23904]
